Organism: Oryza brachyantha
Source: MapMan bin assignment (PLAZA 5.0)

Genes assigned to this bin (7):
LOC102706279, LOC102701102, LOC102706050, OB06G24330, LOC102715540, OB02G11410, OB01G34450

MapMan bin: Protein homeostasis > ubiquitin-proteasome system > ubiquitin-fold protein conjugation > MUB conjugation > conjugation E2 protein
Identifier: 19.2.2.5.2
Parent bin: Protein homeostasis > ubiquitin-proteasome system > ubiquitin-fold protein conjugation > MUB conjugation
